L-methionine biosynthesis via de novo pathway in Desulfofundulus australicus DSM 11792

Class: Amino-acid biosynthesis. Proteins placed by automatic annotation (unreviewed entries).

Sub-pathway: L-homoserine from L-aspartate
Step 1 of 3: aspartate kinase (EC 2.7.2.4). Genes: SAMN02745218_00513 (A0A1M4UN03), SAMN02745218_01645 (A0A1M4ZLX1)
  L-aspartate + ATP = 4-phospho-L-aspartate + ADP [RHEA:23776]
Step 2 of 3: aspartate-semialdehyde dehydrogenase (EC 1.2.1.11). Genes: asd (SAMN02745218_00514, A0A1M4UMU6)
  L-aspartate 4-semialdehyde + phosphate + NADP(+) = 4-phospho-L-aspartate + NADPH + H(+) [RHEA:24284]
Step 3 of 3: homoserine dehydrogenase (EC 1.1.1.3). Genes: SAMN02745218_00756 (A0A1M4VVJ6)
  L-homoserine + NADP(+) = L-aspartate 4-semialdehyde + NADPH + H(+) [RHEA:15761]
